Cell cycle organisation > organelle division > mitochondrion and peroxisome division
Saccharum spontaneum, MapMan bin assignment (PLAZA 5.0)

Identifier: 13.6.2
Parent bin: Cell cycle organisation > organelle division
Child terms with annotated genes: Cell cycle organisation > organelle division > mitochondrion and peroxisome division > dynamin-like protein (DRP3) (5); Cell cycle organisation > organelle division > mitochondrion and peroxisome division > DRP3-recruiting factor (FIS1) (7); Cell cycle organisation > organelle division > mitochondrion and peroxisome division > mitochondrial fission factor (NETWORK/ELM1) (5); Cell cycle organisation > organelle division > mitochondrion and peroxisome division > peroxisomal fission factor (PEX11) (14); Cell cycle organisation > organelle division > mitochondrion and peroxisome division > PEX11-repression factor (FHA3) (2)

Cell cycle organisation > organelle division > mitochondrion and peroxisome division > dynamin-like protein (DRP3) (5):
- Sspon.03G0000450-1A
- Sspon.03G0000450-2C
- Sspon.03G0000450-3D
- Sspon.05G0026520-1B
- Sspon.05G0026520-2D

Cell cycle organisation > organelle division > mitochondrion and peroxisome division > DRP3-recruiting factor (FIS1) (7):
- Sspon.01G0016670-1A
- Sspon.07G0008970-1A
- Sspon.07G0008970-3C
- Sspon.01G0052970-2D
- Sspon.07G0008970-2B
- Sspon.01G0052970-1C
- Sspon.07G0008970-4D

Cell cycle organisation > organelle division > mitochondrion and peroxisome division > mitochondrial fission factor (NETWORK/ELM1) (5):
- Sspon.04G0025710-1B
- Sspon.04G0025710-2C
- Sspon.04G0025710-3D
- Sspon.05G0025980-1B
- Sspon.05G0025980-2D

Cell cycle organisation > organelle division > mitochondrion and peroxisome division > peroxisomal fission factor (PEX11) (14):
Sspon.01G0001010-3C, Sspon.08G0016920-2B, Sspon.08G0016920-3D, Sspon.05G0006330-1A, Sspon.05G0006330-2B, Sspon.05G0006330-1P, Sspon.01G0052820-1C, Sspon.01G0001010-4D, Sspon.01G0001010-1A, Sspon.05G0006330-3D, Sspon.08G0016920-1A, Sspon.01G0001010-2B, Sspon.01G0052820-2D, Sspon.01G0052820-1P

Cell cycle organisation > organelle division > mitochondrion and peroxisome division > PEX11-repression factor (FHA3) (2):
- Sspon.07G0025910-2D
- Sspon.07G0025910-1B
